L-lysine degradation via saccharopine pathway in Acetobacter tropicalis

Class: Amino-acid degradation. Proteins placed by automatic annotation (unreviewed entries).

Sub-pathway: glutaryl-CoA from L-lysine
Step 6 of 6: dihydrolipoyllysine-residue succinyltransferase (EC 2.3.1.61). Genes: AtDm6_1390 (A0A094YTK7)
  N(6)-[(R)-dihydrolipoyl]-L-lysyl-[protein] + succinyl-CoA = N(6)-[(R)-S(8)-succinyldihydrolipoyl]-L-lysyl-[protein] + CoA [RHEA:15213]
